Lipoprotein biosynthesis (N-acyl transfer) in Sneathiella chungangensis

Class: Protein modification. Proteins placed by automatic annotation (unreviewed entries).

Member: apolipoprotein N-acyltransferase (EC 2.3.1.269). Genes: lnt (GQF03_16055, A0A845MJE1)
  N-terminal S-1,2-diacyl-sn-glyceryl-L-cysteinyl-[lipoprotein] + a glycerophospholipid = N-acyl-S-1,2-diacyl-sn-glyceryl-L-cysteinyl-[lipoprotein] + a 2-acyl-sn-glycero-3-phospholipid + H(+) [RHEA:48228]
